MapMan bin: Lipid metabolism > lipid degradation > glycerol metabolism > FAD-dependent glycerol-3-phosphate dehydrogenase
Species: Chenopodium quinoa
Database: MapMan bin assignment (PLAZA 5.0)
Identifier: 5.7.4.4
Parent bin: Lipid metabolism > lipid degradation > glycerol metabolism

Genes assigned to this bin (2):
- LOC110699059 (glycerol-3-phosphate dehydrogenase SDP6, mitochondrial-like)
- LOC110721623 (glycerol-3-phosphate dehydrogenase SDP6, mitochondrial-like)
